A KEGG organism pathway
Organism: Acidithiobacillus sulfuriphilus (Prokaryotes > Bacteria > other Pseudomonadota > Acidithiobacillus)
Genes are placed on KEGG's reference pathway by orthology. The organism may not use every step.
Only part of this genome's gene assignments is listed here.

Reactions:
UDP-alpha-D-galactose <=> UDP-glucose. UDP-glucose <=> UDP-alpha-D-galactose (R00291, EC 5.1.3.2). Catalysed by UDP-glucose 4-epimerase: EC580_003165, galE (EC580_008955).
D-Glucose 1-phosphate <=> UDP-glucose. UTP + D-Glucose 1-phosphate <=> Diphosphate + UDP-glucose (R00289, EC 2.7.7.9). Catalysed by UTP--glucose-1-phosphate uridylyltransferase: galU (EC580_010580).

Name of this pathway: Galactose metabolism - Acidithiobacillus sulfuriphilus
KEGG pathway asuu00052
Class: Metabolism > Carbohydrate metabolism
